Organism: Hyphococcus luteus. Proteins placed by automatic annotation (unreviewed entries).

Sub-pathway: sulfite from sulfate
Step 1 of 3: sulfate adenylyltransferase (EC 2.7.7.4). Genes: cysD (CW354_21945, A0A2S7JZT3)
  sulfate + ATP + H(+) = adenosine 5'-phosphosulfate + diphosphate [RHEA:18133]
Step 1 of 3: sulfate adenylyltransferase (EC 2.7.7.4); adenylyl-sulfate kinase (EC 2.7.1.25). Genes: cysC (CW354_21950, A0A2S7JZD9)
  sulfate + ATP + H(+) = adenosine 5'-phosphosulfate + diphosphate [RHEA:18133]
  adenosine 5'-phosphosulfate + ATP = 3'-phosphoadenylyl sulfate + ADP + H(+) [RHEA:24152]

Sub-pathway: hydrogen sulfide from sulfite (NADPH route)
Step 1 of 1: assimilatory sulfite reductase (NADPH) (EC 1.8.1.2). Genes: CW354_02165 (A0A2S7KAY7), cysI (CW354_02160, A0A2S7KB03)
  hydrogen sulfide + 3 NADP(+) + 3 H2O = sulfite + 3 NADPH + 4 H(+) [RHEA:13801]

Pathway: hydrogen sulfide biosynthesis (sulfur metabolism) in Hyphococcus luteus.
